A KEGG organism pathway
Organism: Sulfuriferula sp. AH1 (Prokaryotes > Bacteria > Betaproteobacteria > Sulfuriferula)
Genes are placed on KEGG's reference pathway by orthology. The organism may not use every step.

Reaction sequence 1:
1) Malonyl-[acyl-carrier protein] => Malonyl-[acp] methyl ester. S-Adenosyl-L-methionine + Malonyl-[acyl-carrier protein] <=> S-Adenosyl-L-homocysteine + Malonyl-[acp] methyl ester (R09543, EC 2.1.1.197). Catalysed by malonyl-CoA O-methyltransferase: CAP31_01715.
2) Malonyl-[acp] methyl ester => 3-Ketoglutaryl-[acp] methyl ester. Malonyl-[acp] methyl ester + Malonyl-[acyl-carrier protein] <=> 3-Ketoglutaryl-[acp] methyl ester + CO2 + Acyl-carrier protein (R10115, EC 2.3.1.179, 2.3.1.41). Catalysed by 3-oxoacyl-[acyl-carrier-protein] synthase I: CAP31_04795; 3-oxoacyl-[acyl-carrier-protein] synthase II: CAP31_07990.
3) 3-Ketoglutaryl-[acp] methyl ester => 3-Hydroxyglutaryl-[acp] methyl ester. 3-Ketoglutaryl-[acp] methyl ester + NADPH + H+ <=> 3-Hydroxyglutaryl-[acp] methyl ester + NADP+ (R10116, EC 1.1.1.100). Catalysed by 3-oxoacyl-[acyl-carrier protein] reductase: CAP31_04780, CAP31_06660, fabG (CAP31_08000).
4) 3-Hydroxyglutaryl-[acp] methyl ester => Enoylglutaryl-[acp] methyl ester. 3-Hydroxyglutaryl-[acp] methyl ester <=> Enoylglutaryl-[acp] methyl ester + H2O (R10117, EC 4.2.1.59). Catalysed by 3-hydroxyacyl-[acyl-carrier-protein] dehydratase: CAP31_04610.
5) Enoylglutaryl-[acp] methyl ester => Glutaryl-[acp] methyl ester. Enoylglutaryl-[acp] methyl ester + NADPH + H+ <=> Glutaryl-[acp] methyl ester + NADP+ (R10118, EC 1.3.1.10). Catalysed by enoyl-[acyl-carrier protein] reductase I: CAP31_08090.
6) Glutaryl-[acp] methyl ester => 3-Ketopimeloyl-[acp] methyl ester. Glutaryl-[acp] methyl ester + Malonyl-[acyl-carrier protein] <=> 3-Ketopimeloyl-[acp] methyl ester + CO2 + Acyl-carrier protein (R10119, EC 2.3.1.179, 2.3.1.41). Catalysed by 3-oxoacyl-[acyl-carrier-protein] synthase I: CAP31_04795; 3-oxoacyl-[acyl-carrier-protein] synthase II: CAP31_07990.
7) 3-Ketopimeloyl-[acp] methyl ester => 3-Hydroxypimeloyl-[acp] methyl ester. 3-Ketopimeloyl-[acp] methyl ester + NADPH + H+ <=> 3-Hydroxypimeloyl-[acp] methyl ester + NADP+ (R10120, EC 1.1.1.100). Catalysed by 3-oxoacyl-[acyl-carrier protein] reductase: CAP31_04780, CAP31_06660, fabG.
8) 3-Hydroxypimeloyl-[acp] methyl ester => Enoylpimeloyl-[acp] methyl ester. 3-Hydroxypimeloyl-[acp] methyl ester <=> Enoylpimeloyl-[acp] methyl ester + H2O (R10121, EC 4.2.1.59). Catalysed by 3-hydroxyacyl-[acyl-carrier-protein] dehydratase: CAP31_04610.
9) Enoylpimeloyl-[acp] methyl ester => Pimeloyl-[acyl-carrier protein] methyl ester. Enoylpimeloyl-[acp] methyl ester + NADPH + H+ <=> Pimeloyl-[acyl-carrier protein] methyl ester + NADP+ (R10122, EC 1.3.1.10). Catalysed by enoyl-[acyl-carrier protein] reductase I: CAP31_08090.
10) Pimeloyl-[acyl-carrier protein] methyl ester => Pimeloyl-[acyl-carrier protein]. Pimeloyl-[acyl-carrier protein] methyl ester + H2O <=> Pimeloyl-[acyl-carrier protein] + Methanol (R09725, EC 3.1.1.85). Catalysed by pimeloyl-[acyl-carrier protein] methyl ester esterase: CAP31_01710.

Reaction sequence 2:
1) Pimeloyl-[acyl-carrier protein] => 8-Amino-7-oxononanoate. Pimeloyl-[acyl-carrier protein] + L-Alanine <=> 8-Amino-7-oxononanoate + Acyl-carrier protein + CO2 (R10124, EC 2.3.1.47). Catalysed by 8-amino-7-oxononanoate synthase: CAP31_01705.
2) New starting compound: Pimeloyl-CoA => 8-Amino-7-oxononanoate. Pimeloyl-CoA + L-Alanine <=> 8-Amino-7-oxononanoate + CoA + CO2 (R03210, EC 2.3.1.47). Catalysed by 8-amino-7-oxononanoate synthase: CAP31_01705.
3) 8-Amino-7-oxononanoate => 7,8-Diaminononanoate. S-Adenosyl-L-methionine + 8-Amino-7-oxononanoate <=> S-Adenosyl-4-methylthio-2-oxobutanoate + 7,8-Diaminononanoate (R03231, EC 2.6.1.62). Catalysed by adenosylmethionine---8-amino-7-oxononanoate aminotransferase: CAP31_01750.
4) 7,8-Diaminononanoate => Dethiobiotin. ATP + 7,8-Diaminononanoate + CO2 <=> ADP + Orthophosphate + Dethiobiotin (R03182, EC 6.3.3.3). Catalysed by dethiobiotin synthetase: CAP31_01720.
5) Dethiobiotin => Biotin. Dethiobiotin + Sulfur donor + 2 S-Adenosyl-L-methionine + 2 e- + 2 H+ <=> Biotin + 2 L-Methionine + 2 5'-Deoxyadenosine (R01078, EC 2.8.1.6). Catalysed by biotin synthase: CAP31_01700.

Further reactions:
- 8-Amino-7-(carboxyamino)nonanoate => Dethiobiotin. 8-Amino-7-(carboxyamino)nonanoate + ATP <=> Dethiobiotin + ADP + Orthophosphate (R12934, EC 6.3.3.3). Catalysed by dethiobiotin synthetase: CAP31_01720.
- Biotin => Biotinyl-5'-AMP. ATP + Biotin <=> Diphosphate + Biotinyl-5'-AMP (R01074, EC 6.3.4.15). Catalysed by BirA family transcriptional regulator, biotin operon repressor / biotin---[acetyl-CoA-carboxylase] ligase: CAP31_13705.
- Biotinyl-5'-AMP => Holo-[carboxylase]. Biotinyl-5'-AMP + Apo-[carboxylase] <=> AMP + Holo-[carboxylase] (R05145, EC 6.3.4.15). Catalysed by BirA family transcriptional regulator, biotin operon repressor / biotin---[acetyl-CoA-carboxylase] ligase: CAP31_13705.

The pathway described above: Biotin metabolism - Sulfuriferula sp. AH1
KEGG pathway sulf00780
Class: Metabolism > Metabolism of cofactors and vitamins

Biotin (vitamin H or vitamin B7) is the essential cofactor of biotin-dependent carboxylases, such as pyruvate carboxylase and acetyl-CoA carboxylase. Mammals cannot synthesize biotin, while in bacteria, fungi, and plants it is synthesized from pimelate thioester through different pathways. In E. coli and many organisms, pimelate thioester is derived from malonyl-ACP. The pathway starts with the methylation to malonyl-ACP methyl ester, followed by the fatty acid chain elongation cycle to form pimeloyl-ACP methyl ester, which is then demethylated to form pimeloyl-ACP. Pimeloyl-ACP is converted to biotin through the final four steps in the biotin bicyclic ring assembly, which are conserved among biotin-producing organisms. In B. subtilis, biotin is derived from pimeloyl-ACP formed by oxidative cleavage of long-chain acyl-ACPs. Some bacteria synthesize biotin from pimeloyl-CoA derived from pimelate. Biotin is covalently attached to biotin-dependent carboxylase by biotin protein ligase, also known as holocarboxylase synthase in mammals, to form an active holocarboxylase. After degradation of the biotinylated carboxylase into biocytin, it is further degraded by biotinidase to release free biotin, which is recycled in holocarboxylase synthesis. Biotin is catabolized by beta-oxidation of the valeric acid side chain or oxidation of sulfur in the heterocyclic ring.

Modules complete in this genome:
- Biotin biosynthesis, pimeloyl-ACP/CoA => biotin (M00123)
- Pimeloyl-ACP biosynthesis, BioC-BioH pathway, malonyl-ACP => pimeloyl-ACP (M00572)
